One subsystem of phaeogem Fistulifera solaris, a genome-scale metabolic model of Fistulifera solaris: 5 reactions and 43 genes.

reaction | equation | compartment | EC | gene rule | PMID
fatty-acyl-ACP hydrolase | a stearoyl-[acp] + H2O => stearate + a soluble [acyl-carrier protein] + H+ | cytosol | - | FisN_19Hh184 and FisN_19Lh184 | -
fatty-acid--CoA ligase (octadecanoate) | stearate + CoA + ATP => stearoyl-CoA + AMP + diphosphate | cytosol | - | (FisN_9Hh201 and FisN_9Lh201) or (FisN_6Lh119 and FisN_6Hh119) or (FisN_26Lh078 and FisN_26Hh078) or (FisN_5Hh080 and FisN_5Lh080) or (FisN_9Hh213 and FisN_9Lh213) or (FisN_2Lh426 and FisN_2Hh426) or (FisN_33Lh039 and FisN_33Hh039) or (FisN_14Lh316 and FisN_14Hh316) or (FisN_5Lh284 and FisN_5Hh284) | -
3-oxo-stearoyl-[acyl-carrier protein] synthase | a palmitoyl-[acp] + a malonyl-[acp] + H+ => a 3-oxooctadecanoyl-[acp] + CO2 + a soluble [acyl-carrier protein] | cytosol | - | (FisN_21Hh055 and FisN_21Lh055) or (FisN_2Lh489 and FisN_2Hh489) or (FisN_17Lh241 and FisN_17Hh241) | -
3-oxo-stearoyl-[acyl-carrier protein] reductase | H+ + a 3-oxooctadecanoyl-[acp] + NADPH => a (3R)-3-hydroxyoctadecanoyl-[acp] + NADP+ | cytosol | - | (FisN_18Lh113 and FisN_28Hh015 and FisN_18Hh113) or (FisN_18Hh060 and FisN_18Lh060) or (FisN_16Lh200 and FisN_16Hh200) or (FisN_14Hh092 and FisN_14Lh092) or (FisN_5Lh186 and FisN_5Hh186) or (FisN_15Lh099 and FisN_15Hh099) or (FisN_28Hh015) or (FisN_25Hh091 and FisN_25Lh091) | -
3-hydroxystearoyl-[acyl-carrier protein] dehydratase | a (3R)-3-hydroxyoctadecanoyl-[acp] => a (2E)-octadec-2-enoyl-[acp] + H2O | cytosol | - | FisN_2Lh227 and FisN_2Hh227 | -

Subsystem: stearate biosynthesis II (bacteria and plants)